Organism: Glycine max
Source: MapMan bin assignment (MapMan store resource 533)

NAD-dependent glycerol-3-phosphate dehydrogenase (6):
LOC100794592 LOC100807558 LOC100796897 LOC100781512 LOC100797552 LOC100810871

Glycerol-3-phosphate acyltransferase (10):
LOC100776240 LOC100783292 LOC100788698 LOC100794137 LOC100795122 LOC100802716 LOC100808027 LOC100808918 LOC100817242 LOC100818246

Glycerol-3-phosphate acyltransferase (4):
LOC100794544, LOC100795690, LOC100814759, glyma.07g231200

Lysophosphatidate acyltransferase (9):
LOC100808657, LOC100814107, LOC100792858, LOC100817230, LOC100804865, LOC100814885, LOC100784146, LOC100812696, LOC100805704

MapMan bin: Lipid metabolism > glycerolipid metabolism > phosphatidate biosynthesis > endoplasmic reticulum phosphatidate biosynthesis
Identifier: 5.2.1.2
Parent bin: Lipid metabolism > glycerolipid metabolism > phosphatidate biosynthesis
Child terms with annotated genes: Lipid metabolism > glycerolipid metabolism > phosphatidate biosynthesis > endoplasmic reticulum phosphatidate biosynthesis > NAD-dependent glycerol-3-phosphate dehydrogenase (6); Lipid metabolism > glycerolipid metabolism > phosphatidate biosynthesis > endoplasmic reticulum phosphatidate biosynthesis > glycerol-3-phosphate acyltransferase (GPAT4-8) (10); Lipid metabolism > glycerolipid metabolism > phosphatidate biosynthesis > endoplasmic reticulum phosphatidate biosynthesis > glycerol-3-phosphate acyltransferase (GPAT9) (4); Lipid metabolism > glycerolipid metabolism > phosphatidate biosynthesis > endoplasmic reticulum phosphatidate biosynthesis > lysophosphatidate acyltransferase (LPAT) (9)
